Organism: Pseudomonas tritici. Proteins placed by automatic annotation (unreviewed entries).

Sub-pathway: XMP from xanthine
Step 1 of 1: xanthine phosphoribosyltransferase (EC 2.4.2.22). Genes: xpt (HU722_0000010, A0A8H9YXR4)
  XMP + diphosphate = xanthine + 5-phospho-alpha-D-ribose 1-diphosphate [RHEA:10800]

Pathway: XMP biosynthesis via salvage pathway (purine metabolism) in Pseudomonas tritici.
